Organism: Crystallibacter crystallopoietes. Proteins placed by automatic annotation (unreviewed entries).

Member: molybdopterin molybdotransferase (EC 2.10.1.1). Genes: SAMN04489742_1305 (A0A1H1B9E5), SAMN04489742_4537 (A0A1H1H2W6)
  adenylyl-molybdopterin + molybdate = Mo-molybdopterin + AMP + H(+) [RHEA:35047]
Member: GTP 3',8-cyclase (EC 4.1.99.22). Genes: moaA (SAMN04489742_4543, A0A1H1H3B6), moaA (SAMN04489742_4714, A0A1H1HW97)
  GTP + AH2 + S-adenosyl-L-methionine = (8S)-3',8-cyclo-7,8-dihydroguanosine 5'-triphosphate + 5'-deoxyadenosine + L-methionine + A + H(+) [RHEA:49576]
Member: cyclic pyranopterin monophosphate synthase (EC 4.6.1.17). Genes: moaC (SAMN04489742_4536, A0A1H1H444)
  (8S)-3',8-cyclo-7,8-dihydroguanosine 5'-triphosphate = cyclic pyranopterin phosphate + diphosphate [RHEA:49580]

Pathway: molybdopterin biosynthesis (cofactor biosynthesis) in Crystallibacter crystallopoietes.
